Organism: Secale cereale
Source: MapMan bin assignment (PLAZA 5.0)

D-arabinose-5-phosphate isomerase (1):
GWHGASIY031146

Synthase (1):
GWHGASIY006398

Synthetase (2):
GWHGASIY004907, GWHGASIY043705

MapMan bin: Cell wall organisation > pectin > rhamnogalacturonan II > biosynthesis > 2-keto-3-deoxymanno-octulosonic acid (KDO) biosynthesis
Identifier: 21.3.3.1.2
Parent bin: Cell wall organisation > pectin > rhamnogalacturonan II > biosynthesis
Child terms with annotated genes: Cell wall organisation > pectin > rhamnogalacturonan II > biosynthesis > 2-keto-3-deoxymanno-octulosonic acid (KDO) biosynthesis > D-arabinose-5-phosphate isomerase (1); Cell wall organisation > pectin > rhamnogalacturonan II > biosynthesis > 2-keto-3-deoxymanno-octulosonic acid (KDO) biosynthesis > KDO-8-phosphate synthase (1); Cell wall organisation > pectin > rhamnogalacturonan II > biosynthesis > 2-keto-3-deoxymanno-octulosonic acid (KDO) biosynthesis > CMP-KDO synthetase (2)
